Phosphatidylglycerol biosynthesis in Komagataeibacter xylinus

Class: Phospholipid metabolism. Proteins placed by automatic annotation (unreviewed entries).

Sub-pathway: phosphatidylglycerol from CDP-diacylglycerol
Step 2 of 2: phosphatidylglycerophosphatase (EC 3.1.3.27). Genes: CFR75_09110 (A0A318PHR7)
  a 1,2-diacyl-sn-glycero-3-phospho-(1'-sn-glycero-3'-phosphate) + H2O = a 1,2-diacyl-sn-glycero-3-phospho-(1'-sn-glycerol) + phosphate [RHEA:33751]
